# RNA processing > RNA modification > adenosine deamination > TAD2-TAD3 tRNA adenosine deaminase complex > component TAD3

Organism: Aquilegia oxysepala
Source: MapMan bin assignment (PLAZA 5.0)

Genes assigned to this bin (1):
- Aqoxy1G00244

Identifier: 16.5.1.2.2
Parent bin: RNA processing > RNA modification > adenosine deamination > TAD2-TAD3 tRNA adenosine deaminase complex
